MapMan bin: Protein modification > phosphorylation > TKL protein kinase superfamily > receptor-like protein kinase (RLCK-XV)
Species: Hordeum vulgare
Database: MapMan bin assignment (PLAZA 5.0)
Identifier: 18.4.1.44
Parent bin: Protein modification > phosphorylation > TKL protein kinase superfamily

Genes assigned to this bin (4):
Horvu_MOREX_5H01G481800, Horvu_MOREX_6H01G239200, Horvu_MOREX_7H01G142700, Horvu_MOREX_7H01G667400
